A KEGG organism pathway
Organism: Enterococcus gallinarum (Prokaryotes > Bacteria > Bacilli > Enterococcus)
Genes are placed on KEGG's reference pathway by orthology. The organism may not use every step.

## Genes
- AL523_00795: glycoside hydrolase family 42 [K01190; EC 3.2.1.23]
- AL523_12035: glycoside hydrolase family 2 [K01190; EC 3.2.1.23]
- AL523_02455: lacto-N-biosidase [K12373; EC 3.2.1.52]
- AL523_02435: beta-N-acetylhexosaminidase [K12373; EC 3.2.1.52]
- AL523_16640: alpha-mannosidase [K01191; EC 3.2.1.24]
- AL523_02405: alpha-mannosidase [K01191; EC 3.2.1.24]
- AL523_07250: alpha-L-fucosidase [K01206; EC 3.2.1.51]
- AL523_01335: alpha-L-fucosidase [K01206; EC 3.2.1.51]
- AL523_02425: alpha-L-fucosidase [K01206; EC 3.2.1.51]
- AL523_02445: alpha-L-fucosidase [K01206; EC 3.2.1.51]

Name of this pathway: Other glycan degradation - Enterococcus gallinarum
KEGG pathway ega00511
Class: Metabolism > Glycan biosynthesis and metabolism
